Organism: Sphingobacterium paludis. Proteins placed by automatic annotation (unreviewed entries).

Sub-pathway: 5-aminolevulinate from L-glutamyl-tRNA(Glu)
Step 1 of 2: glutamyl-tRNA reductase (EC 1.2.1.70). Genes: hemA (B0I21_104417, A0A4V3E1S3)
  (S)-4-amino-5-oxopentanoate + tRNA(Glu) + NADP(+) = L-glutamyl-tRNA(Glu) + NADPH + H(+) [RHEA:12344]
Step 2 of 2: glutamate-1-semialdehyde 2,1-aminomutase (EC 5.4.3.8). Genes: hemL (B0I21_104414, A0A4R7D390)
  (S)-4-amino-5-oxopentanoate = 5-aminolevulinate [RHEA:14265]

Sub-pathway: coproporphyrinogen-III from 5-aminolevulinate
Step 1 of 4: porphobilinogen synthase (EC 4.2.1.24). Genes: B0I21_104415 (A0A4R7D5C8)
  2 5-aminolevulinate = porphobilinogen + 2 H2O + H(+) [RHEA:24064]
Step 4 of 4: uroporphyrinogen decarboxylase (EC 4.1.1.37). Genes: hemE (B0I21_102407, A0A4R7D6S7)
  uroporphyrinogen III + 4 H(+) = coproporphyrinogen III + 4 CO2 [RHEA:19865]

Sub-pathway: protoporphyrinogen-IX from coproporphyrinogen-III (AdoMet route)
Step 1 of 1: coproporphyrinogen dehydrogenase (EC 1.3.98.3). Genes: B0I21_102619 (A0A4R7D7D1)
  coproporphyrinogen III + 2 S-adenosyl-L-methionine = protoporphyrinogen IX + 2 5'-deoxyadenosine + 2 L-methionine + 2 CO2 [RHEA:15425]

Sub-pathway: protoporphyrin-IX from protoporphyrinogen-IX
Step 1 of 1. Genes: B0I21_102408 (A0A4R7D4R1)
  protoporphyrinogen IX + 3 A = protoporphyrin IX + 3 AH2 [RHEA:62000]

Pathway: protoporphyrin-IX biosynthesis (porphyrin-containing compound metabolism) in Sphingobacterium paludis.
